A KEGG organism pathway
Organism: Tachysurus vachellii (Eukaryotes > Animals > Fishes > Siluriformes)
Derived from the reference map by orthology, which does not show that the pathway is active here.

## Reaction sequence 1 (genes listed for only part of it)
Step 1: D-Glucose 1-phosphate => UDP-glucose. UTP + D-Glucose 1-phosphate <=> Diphosphate + UDP-glucose (R00289, EC 2.7.7.9). Catalysed by UTP--glucose-1-phosphate uridylyltransferase: 132839262, ugp2b (132851999).
Step 2: UDP-glucose => UDP-glucuronate. UDP-glucose + H2O + 2 NAD+ <=> UDP-glucuronate + 2 NADH + 2 H+ (R00286, EC 1.1.1.22). Catalysed by UDPglucose 6-dehydrogenase: ugdh (132841871).
Step 3: UDP-glucuronate <=> beta-D-Glucuronoside. UDP-glucuronate + ROH <=> UDP + beta-D-Glucuronoside (R01383, EC 2.4.1.17). Catalysed by glucuronosyltransferase: 132838801, 132839135, 132839136, 132840726, 132840790, 132840797, ugt5g1 (132847986), 132850449, ugt5f1 (132850938), 132857052.
Step 4: beta-D-Glucuronoside => D-Glucuronate. H2O + beta-D-Glucuronoside <=> D-Glucuronate + Alcohol (R01478, EC 3.2.1.31). Catalysed by beta-glucuronidase: gusb (132841312); klotho: kl (132863203).
Step 5: D-Glucuronate <=> L-Gulonate. L-Gulonate + NADP+ <=> D-Glucuronate + NADPH + H+ (R01481, EC 1.1.1.2). Catalysed by alcohol dehydrogenase (NADP+): akr1a1b (132844289).
Step 6: L-Gulonate <=> L-Gulono-1,4-lactone. L-Gulono-1,4-lactone + H2O <=> L-Gulonate (R02933, EC 3.1.1.17). Catalysed by gluconolactonase: rgn (132844934).
Step 7: L-Gulono-1,4-lactone => Ascorbate. Reaction R03184 then R00647 or R10053. No gene is listed for this step.

## Reaction sequence 2 (genes listed for only part of it)
Step 1: myo-Inositol => D-Glucuronate. myo-Inositol + Oxygen <=> D-Glucuronate + H2O (R01184, EC 1.13.99.1). Catalysed by inositol oxygenase: miox (132851555).
Step 2: D-Glucuronate <=> D-Glucuronate 1-phosphate. ATP + D-Glucuronate <=> ADP + D-Glucuronate 1-phosphate (R01476, EC 2.7.1.43). Catalysed by glucuronokinase: gkup (132858179).
Step 3: D-Glucuronate 1-phosphate => UDP-glucuronate. Reaction R01381. No gene is listed for this step.

## Further reactions
L-Galactose => L-Galactono-1,4-lactone. L-Galactose + NAD+ <=> L-Galactono-1,4-lactone + NADH + H+ (R07675, EC 1.1.1.122). Catalysed by D-threo-aldose 1-dehydrogenase: hsd17b14 (132860641).
UDP-glucuronate => D-Glucuronate. UDP-glucuronate + H2O <=> UDP + D-Glucuronate (R08615, EC 2.4.1.17). Catalysed by glucuronosyltransferase: 132838801, 132839135, 132839136, 132840726, 132840790, 132840797, ugt5g1, 132850449, ugt5f1, 132857052.
D-Glucuronolactone <=> D-Glucarate. D-Glucuronolactone + NAD+ + 2 H2O <=> D-Glucarate + NADH + H+ (R02957, EC 1.2.1.3). Catalysed by aldehyde dehydrogenase (NAD+): 132855144, 132857677, aldh3a2a (132857680), aldh3a2b (132860301), aldh16a1 (132860807); aldehyde dehydrogenase family 9 member A1: aldh9a1b (132848237), aldh9a1a.1 (132853470); aldehyde dehydrogenase family 7 member A1: aldh7a1 (132863281).
2,5-Dioxopentanoate <=> 2-Oxoglutarate. 2,5-Dioxopentanoate + NADP+ + H2O <=> 2-Oxoglutarate + NADPH + H+ (R00264, EC 1.2.1.3). Catalysed by aldehyde dehydrogenase (NAD+): 132855144, 132857677, aldh3a2a, aldh3a2b, aldh16a1.

The pathway described above: Ascorbate and aldarate metabolism - Tachysurus vachellii
KEGG pathway tvc00053
Class: Metabolism > Carbohydrate metabolism
